A KEGG organism pathway
Organism: Sphingomonas daechungensis (Prokaryotes > Bacteria > Alphaproteobacteria > Sphingomonas)
Derived from the reference map by orthology, which does not show that the pathway is active here.
Only part of this genome's gene assignments is listed here.

[Reactions]
* Nitrate <=> Nitrite. Nitrite + Acceptor + H2O <=> Nitrate + Reduced acceptor (R00798, EC 1.7.99.-). Catalysed by nitrate reductase gamma subunit: narI (H9L15_12705).
* Nitrate => Nitrite. Nitrate + Hydroquinone <=> Nitrite + Quinone + H2O (R09497, EC 1.7.5.1). Catalysed by nitrate reductase gamma subunit: narI.
* Ammonia => L-Glutamine. ATP + L-Glutamate + Ammonia <=> ADP + Orthophosphate + L-Glutamine (R00253, EC 6.3.1.2). Catalysed by glutamine synthetase: glnA (H9L15_12420).
* CO2 => HCO3-. HCO3- + H+ <=> CO2 + H2O (R10092, EC 4.2.1.1). Catalysed by carbonic anhydrase: H9L15_10575.
* 2-Nitropropane => Nitrite. Ethylnitronate + Oxygen + Reduced FMN <=> Acetaldehyde + Nitrite + FMN + H2O (R00025, EC 1.13.12.16). Catalysed by nitronate monooxygenase: H9L15_14725.

This pathway is Nitrogen metabolism - Sphingomonas daechungensis.
KEGG pathway sdh00910
Class: Metabolism > Energy metabolism
